Glycine, serine and threonine metabolism - Burkholderia seminalis
KEGG pathway bsem00260
Organism: Burkholderia seminalis (Prokaryotes > Bacteria > Betaproteobacteria > Burkholderia)
Genes are placed on KEGG's reference pathway by orthology. The organism may not use every step.
Class: Metabolism > Amino acid metabolism

[Betaine degradation, bacteria, betaine => pyruvate (module M00975, complete in this genome)]
(1) Betaine => N,N-Dimethylglycine. Betaine + NADH + H+ + Oxygen <=> N,N-Dimethylglycine + NAD+ + Formaldehyde + H2O (R13016, EC 1.14.13.251). Catalysed by glycine betaine monooxygenase A: WJ12_31495; glycine betaine monooxygenase B: WJ12_31490.
(2) N,N-Dimethylglycine => Sarcosine. N,N-Dimethylglycine + 2 Oxidized ferredoxin + H2O <=> Sarcosine + Formaldehyde + 2 Reduced ferredoxin + 2 H+ (R13028, EC 1.5.7.3). Catalysed by N,N-dimethylglycine/sarcosine dehydrogenase: WJ12_31515; N,N-dimethylglycine/sarcosine dehydrogenase ferredoxin subunit: WJ12_31510; N,N-dimethylglycine/sarcosine catabolism electron transfer flavoprotein subunit alpha: WJ12_31505; N,N-dimethylglycine/sarcosine catabolism electron transfer flavoprotein subunit beta: WJ12_31500.
(3) Sarcosine => Glycine. Sarcosine + H2O + Oxygen <=> Glycine + Formaldehyde + Hydrogen peroxide (R00610, EC 1.5.3.1). Catalysed by sarcosine oxidase, subunit alpha: WJ12_31880; sarcosine oxidase, subunit beta: WJ12_31890; sarcosine oxidase, subunit delta: WJ12_31885; sarcosine oxidase, subunit gamma: WJ12_31875. Alternatively: Sarcosine + Tetrahydrofolate + Oxygen <=> Glycine + 5,10-Methylenetetrahydrofolate + Hydrogen peroxide (R12967, EC 1.5.3.24). Catalysed by sarcosine oxidase, subunit alpha: WJ12_31880; sarcosine oxidase, subunit beta: WJ12_31890; sarcosine oxidase, subunit delta: WJ12_31885; sarcosine oxidase, subunit gamma: WJ12_31875. Alternatively: Sarcosine + 2 Oxidized ferredoxin + H2O <=> Glycine + Formaldehyde + 2 Reduced ferredoxin + 2 H+ (R13029, EC 1.5.7.3). Catalysed by N,N-dimethylglycine/sarcosine dehydrogenase: WJ12_31515; N,N-dimethylglycine/sarcosine dehydrogenase ferredoxin subunit: WJ12_31510; N,N-dimethylglycine/sarcosine catabolism electron transfer flavoprotein subunit alpha: WJ12_31505; N,N-dimethylglycine/sarcosine catabolism electron transfer flavoprotein subunit beta: WJ12_31500.
(4) Glycine <=> L-Serine. 5,10-Methylenetetrahydrofolate + Glycine + H2O <=> Tetrahydrofolate + L-Serine (R00945, EC 2.1.2.1). Catalysed by glycine hydroxymethyltransferase: glyA (WJ12_03620), glyA (WJ12_31530).
(5) L-Serine => Pyruvate. L-Serine <=> Pyruvate + Ammonia (R00220, EC 4.3.1.17, 4.3.1.19). Catalysed by L-serine dehydratase: WJ12_00735, WJ12_31895; threonine dehydratase: WJ12_13690, WJ12_29200, WJ12_09770; L-serine/L-threonine ammonia-lyase: WJ12_06175.

[Threonine biosynthesis, aspartate => homoserine => threonine (module M00018, complete in this genome)]
(1) L-Aspartate => 4-Phospho-L-aspartate. ATP + L-Aspartate <=> ADP + 4-Phospho-L-aspartate (R00480, EC 2.7.2.4). Catalysed by aspartate kinase: WJ12_10465.
(2) 4-Phospho-L-aspartate => L-Aspartate 4-semialdehyde. L-Aspartate 4-semialdehyde + Orthophosphate + NADP+ <=> 4-Phospho-L-aspartate + NADPH + H+ (R02291, EC 1.2.1.11). Catalysed by aspartate-semialdehyde dehydrogenase: WJ12_25210.
(3) L-Aspartate 4-semialdehyde <=> L-Homoserine. L-Homoserine + NAD+ <=> L-Aspartate 4-semialdehyde + NADH + H+ (R01773, EC 1.1.1.3). Catalysed by homoserine dehydrogenase: WJ12_09295. Alternatively: L-Homoserine + NADP+ <=> L-Aspartate 4-semialdehyde + NADPH + H+ (R01775, EC 1.1.1.3). Catalysed by homoserine dehydrogenase: WJ12_09295.
(4) L-Homoserine => O-Phospho-L-homoserine. ATP + L-Homoserine <=> ADP + O-Phospho-L-homoserine (R01771, EC 2.7.1.39). Catalysed by homoserine kinase type II: WJ12_24460.
(5) O-Phospho-L-homoserine => L-Threonine. O-Phospho-L-homoserine + H2O <=> L-Threonine + Orthophosphate (R01466, EC 4.2.3.1). Catalysed by threonine synthase: WJ12_09290.

[Serine biosynthesis, glycerate-3P => serine (module M00020, complete in this genome)]
(1) 3-Phospho-D-glycerate <=> 3-Phosphonooxypyruvate. 3-Phospho-D-glycerate + NAD+ <=> 3-Phosphonooxypyruvate + NADH + H+ (R01513, EC 1.1.1.95). Catalysed by D-3-phosphoglycerate dehydrogenase / 2-oxoglutarate reductase: WJ12_15695, WJ12_29665, WJ12_31240, WJ12_28495.
(2) 3-Phosphonooxypyruvate <=> O-Phospho-L-serine. O-Phospho-L-serine + 2-Oxoglutarate <=> 3-Phosphonooxypyruvate + L-Glutamate (R04173, EC 2.6.1.52). Catalysed by phosphoserine aminotransferase: WJ12_04830.
(3) O-Phospho-L-serine => L-Serine. O-Phospho-L-serine + H2O <=> L-Serine + Orthophosphate (R00582, EC 3.1.3.3). Catalysed by phosphoserine phosphatase: WJ12_08915.

[Betaine biosynthesis, choline => betaine (module M00555, complete in this genome)]
(1) Choline => Betaine aldehyde. Choline + Acceptor <=> Betaine aldehyde + Reduced acceptor (R01025, EC 1.1.99.1). Catalysed by choline dehydrogenase: WJ12_31635.
(2) Betaine aldehyde => Betaine. Betaine aldehyde + NAD+ + H2O <=> Betaine + NADH + 2 H+ (R02565, EC 1.2.1.8). Catalysed by betaine-aldehyde dehydrogenase: WJ12_31630, WJ12_22110, WJ12_23505. Alternatively: Betaine aldehyde + NADP+ + H2O <=> Betaine + NADPH + 2 H+ (R02566, EC 1.2.1.8). Catalysed by betaine-aldehyde dehydrogenase: WJ12_31630, WJ12_22110, WJ12_23505.

[Glycine cleavage system (module M00621, complete in this genome)]
(1) Glycine + Lipoylprotein <=> [Protein]-S8-aminomethyldihydrolipoyllysine + CO2 (R03425, EC 1.4.4.2). Catalysed by glycine cleavage system P protein (glycine dehydrogenase): WJ12_00745.
(2) [Protein]-S8-aminomethyldihydrolipoyllysine + Tetrahydrofolate <=> Dihydrolipoylprotein + 5,10-Methylenetetrahydrofolate + Ammonia (R04125, EC 2.1.2.10). Catalysed by glycine cleavage system T protein (aminomethyltransferase): WJ12_00755.
(3) Dihydrolipoylprotein => Lipoylprotein. Dihydrolipoylprotein + NAD+ <=> Lipoylprotein + NADH + H+ (R03815, EC 1.8.1.4). Catalysed by dihydrolipoyl dehydrogenase: WJ12_06080, WJ12_10760, WJ12_07445.
(4) From the substrate of step 2: Glycine + Tetrahydrofolate => Ammonia + 5,10-Methylenetetrahydrofolate. Glycine + Tetrahydrofolate + NAD+ <=> 5,10-Methylenetetrahydrofolate + Ammonia + CO2 + NADH + H+ (R01221, EC 1.4.1.27). Catalysed by glycine cleavage system P protein (glycine dehydrogenase): WJ12_00745; dihydrolipoyl dehydrogenase: WJ12_06080, WJ12_10760, WJ12_07445; glycine cleavage system T protein (aminomethyltransferase): WJ12_00755; glycine cleavage system H protein: WJ12_00750.

[Further reactions]
* N(gamma)-Acetyldiaminobutyrate => Ectoine. N(gamma)-Acetyldiaminobutyrate <=> H2O + Ectoine (R06979, EC 4.2.1.108). Catalysed by L-ectoine synthase: ectC (WJ12_28660).
* L-Threonine <=> Glycine. L-Threonine <=> Glycine + Acetaldehyde (R00751, EC 4.1.2.48). Catalysed by threonine aldolase: WJ12_33255.
* Glycine <=> L-2-Amino-3-oxobutanoic acid. Acetyl-CoA + Glycine <=> CoA + L-2-Amino-3-oxobutanoic acid (R00371, EC 2.3.1.29). Catalysed by glycine C-acetyltransferase: WJ12_20650.
* Glycine <=> L-Allothreonine. L-Allothreonine <=> Glycine + Acetaldehyde (R06171, EC 4.1.2.48). Catalysed by threonine aldolase: WJ12_33255.
* L-Allothreonine => L-2-Amino-3-oxobutanoic acid. L-Allothreonine + NADP+ <=> L-2-Amino-3-oxobutanoic acid + NADPH + H+ (R10851, EC 1.1.1.381). Catalysed by 3-hydroxy acid dehydrogenase / malonic semialdehyde reductase: WJ12_03615.
* L-Threonine => 2-Oxobutanoate. L-Threonine <=> 2-Oxobutanoate + Ammonia (R00996, EC 4.3.1.19). Catalysed by threonine dehydratase: WJ12_13690, WJ12_29200, WJ12_09770; L-serine/L-threonine ammonia-lyase: WJ12_06175.
* L-Threonine => L-2-Amino-3-oxobutanoic acid. L-Threonine + NAD+ <=> L-2-Amino-3-oxobutanoic acid + NADH + H+ (R01465, EC 1.1.1.103). Catalysed by threonine 3-dehydrogenase: tdh (WJ12_20655).
* L-Serine <=> D-Serine (R00589, EC 5.1.1.10). Catalysed by amino-acid racemase: WJ12_10800.
* D-Serine <=> Pyruvate. D-Serine <=> Pyruvate + Ammonia (R00221, EC 4.3.1.18). Catalysed by D-serine dehydratase: WJ12_13715, WJ12_28230.
* L-Serine => Phosphatidylserine. CDP-diacylglycerol + L-Serine <=> CMP + Phosphatidylserine (R01800, EC 2.7.8.8). Catalysed by CDP-diacylglycerol---serine O-phosphatidyltransferase: WJ12_11450.
* L-Serine => L-Tryptophan. L-Serine + Indoleglycerol phosphate <=> L-Tryptophan + D-Glyceraldehyde 3-phosphate + H2O (R02722, EC 4.2.1.20). Catalysed by tryptophan synthase alpha chain: WJ12_25240; tryptophan synthase beta chain: WJ12_25230.
* D-Glycerate <=> Hydroxypyruvate. D-Glycerate + NAD+ <=> Hydroxypyruvate + NADH + H+ (R01388, EC 1.1.1.29, 1.1.1.81). Catalysed by glycerate dehydrogenase: WJ12_08375; glyoxylate/hydroxypyruvate/2-ketogluconate reductase: WJ12_08675, WJ12_05145; glyoxylate/hydroxypyruvate reductase: WJ12_14845, WJ12_19775.
* D-Glycerate <=> Hydroxypyruvate. D-Glycerate + NADP+ <=> Hydroxypyruvate + NADPH + H+ (R01392, EC 1.1.1.79, 1.1.1.81). Catalysed by glyoxylate/hydroxypyruvate/2-ketogluconate reductase: WJ12_08675, WJ12_05145; glyoxylate/hydroxypyruvate reductase: WJ12_14845, WJ12_19775.
* D-Glycerate => 2-Phospho-D-glycerate. D-Glycerate + ATP <=> 2-Phospho-D-glycerate + ADP (R08572, EC 2.7.1.165). Catalysed by glycerate 2-kinase: WJ12_09660.
* 2-Phospho-D-glycerate <=> 3-Phospho-D-glycerate (R01518, EC 5.4.2.11). Catalysed by 2,3-bisphosphoglycerate-dependent phosphoglycerate mutase: gpmA (WJ12_14355); 2,3-bisphosphoglycerate-dependent phosphoglycerate mutase: WJ12_03050.

[Modules complete in this genome]
* Serine biosynthesis, glycerate-3P => serine (M00020)
* Threonine biosynthesis, aspartate => homoserine => threonine (M00018)
* Betaine biosynthesis, choline => betaine (M00555)
* Glycine cleavage system (M00621)
* Betaine degradation, bacteria, betaine => pyruvate (M00975)
